Clusters of the STRING functional association network
Organism: Citrus sinensis
Each line gives the genes, then the name.

A0A067D760, A0A067DKT9, A0A067E8T9, A0A067G026, A0A067GFF8 -> Mixed, incl. DNA repair RAD52-like protein, and Protein of unknown function (DUF707)
A0A067E2T9, A0A067E356, A0A067E6M8, A0A067F2L5, A0A067FQM6, A0A067HD68 -> mRNA splice site selection, and Pre-mRNA-processing factor Prp40
A0A067D4T1, A0A067DCB8, A0A067E3A6, A0A067E7Z4, A0A067EL98, A0A067ESD3, A0A067FFA5, A0A067FYF1, A0A067FYZ3, A0A067GAQ2, A0A067GVU9 -> Mixed, incl. ZF-HD protein dimerisation region, and Protein of unknown function (DUF1005)
A0A067E3A6, A0A067EL98, A0A067ESD3, A0A067FFA5, A0A067GAQ2, A0A067GVU9 -> Mixed, incl. Protein of unknown function (DUF1005), and Ethylene insensitive 3
A0A067D4T1, A0A067DCB8, A0A067E7Z4, A0A067FYF1, A0A067FYZ3 -> Homeodomain, ZF-HD class, and Megasporogenesis
A0A067DB45, A0A067EZ51, A0A067F1G6, A0A067F219, A0A067G7X5 -> Mixed, incl. Nucleoporin Nup186/Nup192/Nup205, and AtC3H46-like, RNA recognition motif
A0A067DLN7, A0A067ERN4, A0A067FE54, A0A067H6S4, A0A067H7H5 -> Protein localization to cell cortex, and Cellulose biosynthesis
A0A067D0Y2, A0A067D7C9, A0A067DJL3, A0A067GFW4, A0A067H315 -> Mixed, incl. Nucleoporin Nup186/Nup192/Nup205, and QWRF family
A0A067D8V4, A0A067EZV6, A0A067F6P0, A0A067FJJ8, A0A067GB00, A0A067GSH4 -> Mixed, incl. Minus-end-directed microtubule motor activity, and ETO1-like
A0A067D2I6, A0A067D744, A0A067DGC7, A0A067DPZ7, A0A067E789, A0A067E7F4, A0A067ED02, A0A067EQG1, A0A067EYM8, A0A067EYR4, A0A067F006, A0A067F790, A0A067GTE8, A0A067H4T0 -> Mixed, incl. Escherichia coli YhbY is associated with pre-50S ribosomal subunits, which implies a function in ribosome assembly. GFP fused to a single-domain CRM protein from maize localises to the nucleolus, suggesting that an analogous activity may have been ..., and cAMP binding
A0A067DGC7, A0A067DPZ7, A0A067E7F4, A0A067EQG1, A0A067EYM8, A0A067EYR4, A0A067GTE8 -> Mixed, incl. ProlycopenC2 and GRAM domain-containing protein At1g03370/At5g50170-like, and Uncharacterised conserved protein UCP031088, alpha/beta hydrolase, At1g15070
A0A067E9I9, A0A067EKB9, A0A067F0U4, A0A067F402, A0A067F553 -> DCD domain-containing protein NRP-like, and 1,3-beta-D-glucan synthase complex
A0A067DAC9, A0A067DGX6, A0A067DIS9, A0A067DKY4, A0A067DQT6, A0A067DV50, A0A067E0Z9, A0A067E4Y0, A0A067ERL7, A0A067EUL2, A0A067FV38, A0A067GCW6, A0A067GZT5 -> Regulatory protein NPR, central domain, and Transcription factor TGA like domain
A0A067DQT6, A0A067DV50, A0A067E0Z9, A0A067E4Y0, A0A067EUL2, A0A067GCW6 -> Regulatory protein NPR, central domain, and Transcription factor TGA like domain
A0A067D0B9, A0A067DHP0, A0A067DLX3, A0A067DQC6, A0A067DQR2, A0A067DQW0, A0A067DTZ0, A0A067DTZ6, A0A067E5G2, A0A067EAY1, A0A067EC44, A0A067ECZ7, A0A067EEQ3, A0A067ELH1, A0A067F7C6, A0A067F9I1, A0A067FM80, A0A067FYE5, A0A067GKM3, A0A067H9T6, A0A067HHA2 -> Mixed, incl. Wound healing, and Cellulose synthase
A0A067D0B9, A0A067DHP0, A0A067DTZ0, A0A067EAY1, A0A067EEQ3, A0A067F9I1, A0A067FM80, A0A067FYE5, A0A067GKM3, A0A067H9T6, A0A067HHA2 -> Mixed, incl. Wound healing, and Protein of unknown function DUF1005
A0A067D0B9, A0A067DHP0, A0A067EAY1, A0A067EEQ3, A0A067FM80 -> Mixed, incl. Protein of unknown function DUF1005, and Wound healing
A0A067DQC6, A0A067DQR2, A0A067DQW0, A0A067DTZ6, A0A067E5G2, A0A067ELH1 -> Mixed, incl. Cellulose synthase, and Calmodulin binding protein-like N-terminal domain
A0A067D9X0, A0A067DEN4, A0A067ENR0, A0A067ET44, A0A067EZ07, A0A067F118, A0A067F822, A0A067FGG1, A0A067FHV4, A0A067G134, A0A067GGW3, A0A067GHH1, A0A067GIA9, A0A067GZX3, A0A067H7F6 -> Glucuronoxylan metabolic process, and Cellulose biosynthesis
A0A067D9X0, A0A067DEN4, A0A067EZ07, A0A067F822, A0A067FGG1, A0A067FHV4, A0A067GGW3, A0A067GHH1, A0A067GIA9, A0A067GZX3 -> Glucuronoxylan metabolic process, and Zinc-binding RING-finger
A0A067EZ07, A0A067F822, A0A067FGG1, A0A067FHV4, A0A067GGW3 -> Zinc-binding RING-finger, and Cellulose biosynthesis
A0A067DM12, A0A067EK55, A0A067FFZ3, A0A067G2P9, A0A067GCC1 -> Ion transport protein, and Cytochrome b245, heavy chain
A0A067E6G9, A0A067FLT6, A0A067GGD8, A0A067GYS6, A0A067H0Z5, A0A067HH72 -> Mixed, incl. Senescence-associated protein AAF-like, chlorolplastic, and Protein PSK SIMULATOR
A0A067DGF4, A0A067DNF4, A0A067FKG0, A0A067FVD7, A0A067GIY4 -> Mixed, incl. mRNA splicing factor Cwf21 domain, and Tudor domain
A0A067CYP9, A0A067CZX3, A0A067D4P4, A0A067D5S3, A0A067D736, A0A067DK55, A0A067DQB5, A0A067E272, A0A067E6B5, A0A067EJ99, A0A067ELQ5, A0A067ELU2, A0A067EPB8, A0A067EWB6, A0A067FGR2, A0A067FTH4, A0A067FZA4, A0A067FZP9, A0A067G6Y3, A0A067G9I5, A0A067GBQ7, A0A067GG27, A0A067GTX7, A0A067GW12, A0A067GWR1, A0A067H050 -> Mostly uncharacterized, incl. Xyloglucan fucosyltransferase, and KSRP (KHSRP) binds and destabilizes mRNA
A0A067CZX3, A0A067D4P4, A0A067D5S3, A0A067D736, A0A067DK55, A0A067DQB5, A0A067ELU2, A0A067EPB8, A0A067EWB6, A0A067FGR2, A0A067FTH4, A0A067FZA4, A0A067FZP9, A0A067G6Y3, A0A067G9I5, A0A067GG27, A0A067GTX7, A0A067H050 -> Mixed, incl. Xyloglucan fucosyltransferase, and KSRP (KHSRP) binds and destabilizes mRNA
A0A067CZX3, A0A067D4P4, A0A067D5S3, A0A067DK55, A0A067ELU2, A0A067EWB6, A0A067FTH4, A0A067FZA4, A0A067FZP9, A0A067G9I5, A0A067GG27, A0A067GTX7, A0A067H050 -> Mixed, incl. Xyloglucan fucosyltransferase, and MEKHLA domain
A0A067D5S3, A0A067DK55, A0A067ELU2, A0A067FZA4, A0A067G9I5 -> Mixed, incl. MEKHLA domain, and Xyloglucan fucosyltransferase
A0A067CYP9, A0A067E272, A0A067E6B5, A0A067ELQ5, A0A067GW12, A0A067GWR1 -> Mixed, incl. Cul4A-RING E3 ubiquitin ligase complex, and Protein of unknown function (DUF789)
A0A067DDX7, A0A067DE88, A0A067E8T3, A0A067EE75, A0A067EI30, A0A067ES93, A0A067EX24, A0A067F6N2, A0A067FCQ3, A0A067GGT9, A0A067GN62, A0A067GWZ2 -> Mostly uncharacterized, incl. Inositol 5-phosphatase, and Seed maturation protein
A0A067EI30, A0A067ES93, A0A067FCQ3, A0A067GGT9, A0A067GN62 -> Mixed, incl. Seed maturation protein, and Munc13 homology 1
A0A067D462, A0A067E8V4, A0A067EAZ3, A0A067EZA9, A0A067F732, A0A067FF93, A0A067FSR8, A0A067GCW5, A0A067GJ77, A0A067H6D5, A0A067H9P5 -> Mixed, incl. BPM, C-terminal, and Zinc finger, SIAH-type
A0A067EAZ3, A0A067FF93, A0A067FSR8, A0A067GCW5, A0A067H6D5, A0A067H9P5 -> BPM, C-terminal, and Zinc finger, double-stranded RNA binding
A0A067D3N0, A0A067D6C8, A0A067DAZ2, A0A067DDE1, A0A067DEP4, A0A067DHN5, A0A067DJK0, A0A067DLJ5, A0A067DPW7, A0A067DR54, A0A067DRR8, A0A067DVL3, A0A067DX89, A0A067DYQ2, A0A067E043, A0A067E0M5, A0A067E3L3, A0A067E938, A0A067EA94, A0A067ECV7, A0A067EDS4, A0A067EH67, A0A067EHK2, A0A067ELQ4, A0A067ENE1, A0A067EP48, A0A067EQN5, A0A067ERD7, A0A067EUB7, A0A067F0F8, A0A067F2V3, A0A067F2X7, A0A067F2Y2, A0A067F312, A0A067F6I6, A0A067FC22, A0A067FDE7, A0A067FE63, A0A067FE65, A0A067FEE7, A0A067FEW2, A0A067FKH1, A0A067FT79, A0A067FWB0, A0A067G327, A0A067GC08, A0A067GEV5, A0A067GI09, A0A067GK30, A0A067GK49, A0A067GL00, A0A067GMV6, A0A067GQB0, A0A067GWP6, A0A067H0V3, A0A067H4G6, A0A067H4R8 -> RNA Polymerase II Transcription Termination, and Nuclear-transcribed mRNA catabolic process, nonsense-mediated decay
A0A067DEP4, A0A067DHN5, A0A067DJK0, A0A067DPW7, A0A067DR54, A0A067DRR8, A0A067DVL3, A0A067DYQ2, A0A067E3L3, A0A067E938, A0A067EHK2, A0A067ELQ4, A0A067EP48, A0A067EQN5, A0A067ERD7, A0A067EUB7, A0A067FC22, A0A067FDE7, A0A067FE63, A0A067FEE7, A0A067FKH1, A0A067FT79, A0A067FWB0, A0A067GI09, A0A067GK49, A0A067GMV6, A0A067GQB0, A0A067H0V3, A0A067H4G6, A0A067H4R8 -> Nuclear-transcribed mRNA catabolic process, nonsense-mediated decay, and Nuclear cap binding complex
A0A067DJK0, A0A067DRR8, A0A067DVL3, A0A067DYQ2, A0A067E938, A0A067EHK2, A0A067EP48, A0A067EQN5, A0A067ERD7, A0A067FC22, A0A067FDE7, A0A067FE63, A0A067FKH1, A0A067FT79, A0A067FWB0, A0A067GI09, A0A067GK49, A0A067GMV6, A0A067H0V3, A0A067H4G6, A0A067H4R8 -> Mixed, incl. Nuclear cap binding complex, and PWI domain superfamily
A0A067CZM1, A0A067DIB2, A0A067E0H8, A0A067E2C7, A0A067E607, A0A067E8G3, A0A067EMW1, A0A067F0A8, A0A067FZL7, A0A067G342, A0A067GN71, A0A067H2D5 -> Mostly uncharacterized, incl. Protein SPIRAL1-like, and Negative regulation of plant-type hypersensitive response
A0A067E0H8, A0A067E607, A0A067E8G3, A0A067FZL7, A0A067G342, A0A067GN71 -> Mixed, incl. Transcription factor RADIALIS-like, and Protein CHUP1-like
A0A067DRR8, A0A067DYQ2, A0A067EP48, A0A067EQN5, A0A067ERD7, A0A067FC22, A0A067FDE7, A0A067FWB0, A0A067GI09, A0A067H0V3, A0A067H4R8 -> Mixed, incl. Exon-exon junction complex, and ISG15 antiviral mechanism
A0A067D7M8, A0A067E957, A0A067E961, A0A067ESZ6, A0A067G0S6, A0A067H3S4 -> Mixed, incl. Coiled-coil domain-containing protein 124 /Oxs1, and Phosphate bond hydrolysis by NTPDase proteins
